Protein pupylation in Streptomyces nigrescens

Class: Protein modification. Proteins placed by automatic annotation (unreviewed entries).

Other members. Genes: pafA (Sliba_62650, A0A640TSS0)
